# Cell cycle organisation > DNA replication > preinitiation > MCM replicative DNA helicase complex > associated component ETG1

Organism: Beta vulgaris
Source: MapMan bin assignment (PLAZA 5.0)

Genes assigned to this bin (1):
- EL10Ac2g04254

Identifier: 13.2.1.2.7
Parent bin: Cell cycle organisation > DNA replication > preinitiation > MCM replicative DNA helicase complex
